Organism: Homo sapiens
Evidence: text mining, prediction, high-throughput screens or automatic expansion of pathway diagrams; not curated as such by hand

Text-mined or predicted regulation:
1. Transcription factors without a cited paper, each regulates transcription of [this gene product]: CEBPA, E2F4, FOXA1, HNF4A, STAT1 [PAZAR, DoRothEA confidence D]; CTCF [ARACNe-GTEx, PAZAR, DoRothEA confidence D]; ETS1, NRF1, SIX5 [ENCODE-proximal]; HINFP, ZBTB11, ZFX [ReMap, DoRothEA confidence D]; THAP11 [ARACNe-GTEx, ReMap, DoRothEA confidence C]

Target: CHCHD4
Identifier: Q8N4Q1
Protein name: Mitochondrial intermembrane space import and assembly protein 40